Phosphatidylcholine biosynthesis in Glaucidium brasilianum

Class: Phospholipid metabolism. Proteins placed by automatic annotation (unreviewed entries).

Sub-pathway: phosphatidylcholine from phosphocholine
Step 1 of 2: choline-phosphate cytidylyltransferase (EC 2.7.7.15). Genes: Pcyt1b (GLABRA_R00769, A0A7L0RFU4), Pcyt1a (GLABRA_R05060, A0A7L0RQN5)
  phosphocholine + CTP + H(+) = CDP-choline + diphosphate [RHEA:18997]

Not placed at a step:
Member. Genes: Pemt (GLABRA_R02964, A0A7L0RGX5)
  1,2-di-(9Z-octadecenoyl)-sn-glycero-3-phospho-N,N-dimethylethanolamine + S-adenosyl-L-methionine = 1,2-di-(9Z-octadecenoyl)-sn-glycero-3-phosphocholine + S-adenosyl-L-homocysteine + H(+) [RHEA:70623]
  1,2-di-(9Z,12Z,15Z-octadecatrienoyl)-sn-glycero-3-phospho-N-methylethanolamine + S-adenosyl-L-methionine = 1,2-di-(9Z,12Z,15Z-octadecatrienoyl)-sn-glycero-3-phospho-N,N-dimethylethanolamine + S-adenosyl-L-homocysteine + H(+) [RHEA:70755]
  1-hexadecanoyl-2-(4Z,7Z,10Z,13Z,16Z,19Z-docosahexaenoyl)-sn-glycero-3-phosphoethanolamine + S-adenosyl-L-methionine = 1-hexadecanoyl-2-(4Z,7Z,10Z,13Z,16Z,19Z-docosahexaenoyl)-sn-glycero-3-phospho-N-methylethanolamine + S-adenosyl-L-homocysteine + H(+) [RHEA:70763]
  1,2-di-(9Z,12Z,15Z-octadecatrienoyl)-sn-glycero-3-phospho-N,N-dimethylethanolamine + S-adenosyl-L-methionine = 1,2-di-(9Z,12Z,15Z-octadecatrienoyl)-sn-glycero-3-phosphocholine + S-adenosyl-L-homocysteine + H(+) [RHEA:70759]
  1,2-di-(9Z,12Z,15Z-octadecatrienoyl)-sn-glycero-3-phosphoethanolamine + S-adenosyl-L-methionine = 1,2-di-(9Z,12Z,15Z-octadecatrienoyl)-sn-glycero-3-phospho-N-methylethanolamine + S-adenosyl-L-homocysteine + H(+) [RHEA:70751]
  1,2-di-(9Z-octadecenoyl)-sn-glycero-3-phospho-N-methylethanolamine + S-adenosyl-L-methionine = 1,2-di-(9Z-octadecenoyl)-sn-glycero-3-phospho-N,N-dimethylethanolamine + S-adenosyl-L-homocysteine + H(+) [RHEA:46112]
  1,2-di-(9Z,12Z-octadecadienoyl)-sn-glycero-3-phospho-N-methylethanolamine + S-adenosyl-L-methionine = 1,2-di-(9Z,12Z-octadecadienoyl)-sn-glycero-3-phospho-N,N-dimethylethanolamine + S-adenosyl-L-homocysteine + H(+) [RHEA:70743]
  1,2-di-(9Z,12Z-octadecadienoyl)-sn-glycero-3-phospho-N,N-dimethylethanolamine + S-adenosyl-L-methionine = 1,2-di-(9Z,12Z-octadecadienoyl)-sn-glycero-3-phosphocholine + S-adenosyl-L-homocysteine + H(+) [RHEA:70747]
  1,2-di-(9Z,12Z-octadecadienoyl)-sn-glycero-3-phosphoethanolamine + S-adenosyl-L-methionine = 1,2-di-(9Z,12Z-octadecadienoyl)-sn-glycero-3-phospho-N-methylethanolamine + S-adenosyl-L-homocysteine + H(+) [RHEA:70739]
  1-hexadecanoyl-2-(4Z,7Z,10Z,13Z,16Z,19Z-docosahexaenoyl)-sn-glycero-3-phospho-N,N-dimethylethanolamine + S-adenosyl-L-methionine = 1-hexadecanoyl-2-(4Z,7Z,10Z,13Z,16Z,19Z-docosahexaenoyl)-sn-glycero-3-phosphocholine + S-adenosyl-L-homocysteine + H(+) [RHEA:70771]
  1,2-di-(9Z-octadecenoyl)-sn-glycero-3-phosphoethanolamine + S-adenosyl-L-methionine = 1,2-di-(9Z-octadecenoyl)-sn-glycero-3-phospho-N-methylethanolamine + S-adenosyl-L-homocysteine + H(+) [RHEA:70619]
  1-hexadecanoyl-2-(4Z,7Z,10Z,13Z,16Z,19Z-docosahexaenoyl)-sn-glycero-3-phospho-N-methylethanolamine + S-adenosyl-L-methionine = 1-hexadecanoyl-2-(4Z,7Z,10Z,13Z,16Z,19Z-docosahexaenoyl)-sn-glycero-3-phospho-N,N-dimethylethanolamine + S-adenosyl-L-homocysteine + H(+) [RHEA:70767]
